DTMP biosynthesis via salvage pathway in Paracoccus lichenicola

Class: Pyrimidine metabolism. Proteins placed by automatic annotation (unreviewed entries).

Sub-pathway: dTMP from thymine
Step 1 of 2: thymidine phosphorylase (EC 2.4.2.4); pyrimidine-nucleoside phosphorylase (EC 2.4.2.2). Genes: deoA (GIY56_14015, A0A6L6HSX6)
  thymidine + phosphate = 2-deoxy-alpha-D-ribose 1-phosphate + thymine [RHEA:16037]
